Organism: Embleya scabrispora. Proteins placed by automatic annotation (unreviewed entries).

Sub-pathway: 7,8-dihydroneopterin triphosphate from GTP
Step 1 of 1: GTP cyclohydrolase I (EC 3.5.4.16). Genes: folE (B4N89_16315, A0A1T3P087)
  GTP + H2O = 7,8-dihydroneopterin 3'-triphosphate + formate + H(+) [RHEA:17473]

Pathway: 7,8-dihydroneopterin triphosphate biosynthesis (cofactor biosynthesis) in Embleya scabrispora.
